Riboflavin biosynthesis in Colletotrichum sojae

Class: Cofactor biosynthesis. Proteins placed by automatic annotation (unreviewed entries).

Sub-pathway: 2-hydroxy-3-oxobutyl phosphate from D-ribulose 5-phosphate
Step 1 of 1: 3,4-dihydroxy-2-butanone-4-phosphate synthase (EC 4.1.99.12). Genes: CSOJ01_04382 (A0A8H6JJ05)
  D-ribulose 5-phosphate = (2S)-2-hydroxy-3-oxobutyl phosphate + formate + H(+) [RHEA:18457]

Sub-pathway: riboflavin from 2-hydroxy-3-oxobutyl phosphate and 5-amino-6-(D-ribitylamino)uracil
Step 1 of 2: 6,7-dimethyl-8-ribityllumazine synthase (EC 2.5.1.78). Genes: CSOJ01_14750 (A0A8H6IP44)
  (2S)-2-hydroxy-3-oxobutyl phosphate + 5-amino-6-(D-ribitylamino)uracil = 6,7-dimethyl-8-(1-D-ribityl)lumazine + phosphate + 2 H2O + H(+) [RHEA:26152]
